EMBL GEMs Anoxybacillus tepidamans PS2: Tyrosine, Tryptophan, and Phenylalanine Metabolism
Organism: Anoxybacillus tepidamans PS2
20 reactions and 24 genes.
The model file names no subsystems; reactions are grouped by the subsystem or pathway that their identifiers have in BiGG, VMH, KEGG or MetaCyc, so a group may be only a fragment of its pathway.

- D-Erythrose 4-phosphate + H2O + Phosphoenolpyruvate => 2-Dehydro-3-deoxy-D-arabino-heptonate 7-phosphate + Phosphate in the cytosol. 3-deoxy-D-arabino-heptulosonate 7-phosphate synthetase (EC 2.5.1.54), encoded by WP_027409625.1.
- 2-Dehydro-3-deoxy-D-arabino-heptonate 7-phosphate => 3-Dehydroquinate + Phosphate in the cytosol. 3-dehydroquinate synthase (EC 4.2.3.4), encoded by WP_027407777.1 or WP_027408579.1.
- 3-Dehydroquinate => 3-Dehydroshikimate + H2O in the cytosol. 3-dehydroquinate dehydratase, irreversible (EC 4.2.1.10), encoded by WP_027407761.1.
- 3-Dehydroshikimate + H+ + NADPH <=> NADP+ + Shikimate in the cytosol. Shikimate dehydrogenase (EC 1.1.1.282), encoded by WP_027407874.1.
- ATP + Shikimate => ADP + H+ + Shikimate 5-phosphate in the cytosol. Shikimate kinase (EC 2.7.1.71), encoded by WP_027407777.1.
- Phosphoenolpyruvate + Shikimate 5-phosphate <=> 5-O-(1-Carboxyvinyl)-3-phosphoshikimate + Phosphate in the cytosol. 3-phosphoshikimate 1-carboxyvinyltransferase (EC 2.5.1.19), encoded by WP_027408569.1.
- 5-O-(1-Carboxyvinyl)-3-phosphoshikimate => Chorismate + Phosphate in the cytosol. Chorismate synthase (EC 4.2.3.5), encoded by WP_027408580.1.
- Chorismate + L-Glutamine => Anthranilate + L-Glutamate + H+ + Pyruvate in the cytosol. Anthranilate synthase (EC 4.1.3.27), encoded by WP_027408577.1 and WP_027410155.1.
- Anthranilate + 5-Phospho-alpha-D-ribose 1-diphosphate => Diphosphate + N-(5-Phospho-D-ribosyl)anthranilate in the cytosol. Anthranilate phosphoribosyltransferase (EC 2.4.2.18), encoded by WP_027408576.1.
- N-(5-Phospho-D-ribosyl)anthranilate => 1-(2-Carboxyphenylamino)-1-deoxy-D-ribulose 5-phosphate in the cytosol. Phosphoribosylanthranilate isomerase (irreversible) (EC 5.3.1.24), encoded by WP_027408574.1.
- 1-(2-Carboxyphenylamino)-1-deoxy-D-ribulose 5-phosphate + H+ => C'-(3-Indolyl)-glycerol 3-phosphate + CO2 + H2O in the cytosol. Indole-3-glycerol-phosphate synthase (EC 4.1.1.48), encoded by WP_027408575.1.
- C'-(3-Indolyl)-glycerol 3-phosphate + L-Serine => Glyceraldehyde 3-phosphate + H2O + L-Tryptophan in the cytosol. Tryptophan synthase (indoleglycerol phosphate) (EC 4.2.1.20), encoded by WP_027408572.1 and WP_035098159.1.
- 2-Oxoglutarate + L-Phenylalanine <=> L-Glutamate + Phenylpyruvate in the cytosol. Phenylalanine transaminase (EC 2.6.1.9), encoded by WP_027408571.1 or WP_027409776.1 or WP_027409918.1 or WP_035098443.1 or WP_035098454.1.
- 2-Oxoglutarate + L-Tyrosine <=> 3-(4-Hydroxyphenyl)pyruvate + L-Glutamate in the cytosol. Tyrosine transaminase (EC 2.6.1.1, 2.6.1.5, 2.6.1.57), encoded by WP_027408571.1 or WP_027409776.1 or WP_027409918.1 or WP_035098454.1.
- 3-(4-Hydroxyphenyl)pyruvate + CoA + Ferredoxin (oxidized form 4:2) <=> CO2 + H+ + 4 Hydroxyphenylacetyl CoA C29H42N7O18P3S + Ferredoxin (reduced form 4:2) in the cytosol. Indolepyruvate ferredoxin oxidoreductase (hydroxyphenylpyvurate), no gene assigned.
- CoA + Indolepyruvate + Ferredoxin (oxidized form 4:2) <=> CO2 + H+ + Ferredoxin (reduced form 4:2) + S-2-(indol-3-yl)acetyl-CoA in the cytosol. Indolepyruvate ferredoxin oxidoreductase, no gene assigned.
- Chorismate => Prephenate in the cytosol. Chorismate mutase (EC 5.4.99.5), encoded by WP_027408578.1 or WP_027409448.1 or WP_027409625.1.
- NAD+ + Prephenate => 3-(4-Hydroxyphenyl)pyruvate + CO2 + NADH in the cytosol. Prephenate dehydrogenase (EC 1.3.1.12), encoded by WP_027408570.1.
- H+ + Prephenate => CO2 + H2O + Phenylpyruvate in the cytosol. Prephenate dehydratase (EC 4.2.1.91), encoded by WP_027409447.1.
- Indole + L-Serine => H2O + L-Tryptophan in the cytosol. Tryptophan synthase (indole) (EC 4.2.1.20), encoded by WP_027409124.1.